Polyketide sugar unit biosynthesis - Andreesenella formicacetica
KEGG pathway cfm00523
Organism: Andreesenella formicacetica (Prokaryotes > Bacteria > Clostridia > Andreesenella)
Derived from the reference map by orthology, which does not show that the pathway is active here.
Class: Metabolism > Metabolism of terpenoids and polyketides

dTDP-L-Rha biosynthesis, Glc-1P => dTDP-L-Rha (module M00793, complete in this genome)
(1) D-Glucose 1-phosphate => dTDP-glucose. dTTP + D-Glucose 1-phosphate <=> Diphosphate + dTDP-glucose (R02328, EC 2.7.7.24). Catalysed by glucose-1-phosphate thymidylyltransferase: BJL90_14640, BJL90_06240.
(2) dTDP-glucose => dTDP-4-oxo-6-deoxy-D-glucose. dTDP-glucose <=> dTDP-4-oxo-6-deoxy-D-glucose + H2O (R06513, EC 4.2.1.46). Catalysed by dTDP-glucose 4,6-dehydratase: BJL90_14645, BJL90_06250.
(3) dTDP-4-oxo-6-deoxy-D-glucose <=> dTDP-4-dehydro-beta-L-rhamnose (R06514, EC 5.1.3.13). Catalysed by dTDP-4-dehydrorhamnose 3,5-epimerase: BJL90_14650, BJL90_06245.
(4) dTDP-4-dehydro-beta-L-rhamnose => dTDP-L-rhamnose. dTDP-L-rhamnose + NADP+ <=> dTDP-4-dehydro-beta-L-rhamnose + NADPH + H+ (R02777, EC 1.1.1.133). Catalysed by dTDP-4-dehydrorhamnose reductase: BJL90_14615, BJL90_06300.

Compounds on the reference map, across all species
D-Glucose 1-phosphate; dTDP-4-dehydro-beta-L-rhamnose; dTDP-glucose; dTDP-6-deoxy-beta-L-talose; dTDP-L-rhamnose; dTDP-4-amino-4,6-dideoxy-D-glucose; dTDP-D-glucuronate; dTDP-3,4-dioxo-2,6-dideoxy-D-glucose; dTDP-D-fucose; dTDP-4-dimethylamino-4,6-dideoxy-5-C-methyl-D-allose; dTDP-4-oxo-5-C-methyl-L-rhamnose; dTDP-4-amino-4,6-dideoxy-5-C-methyl-D-allose; dTDP-4-oxo-6-deoxy-D-glucose; dTDP-3-oxo-6-deoxy-D-glucose; dTDP-3-oxo-4,6-dideoxy-D-glucose; dTDP-3-amino-3,4,6-trideoxy-D-glucose; dTDP-D-desosamine; dTDP-6-deoxy-D-allose; dTDP-3-methyl-4-oxo-2,6-dideoxy-L-allose; dTDP-L-mycarose; Maltol; dTDP-L-megosamine; dTDP-L-olivose; dTDP-L-oleandrose; dTDP-4-oxo-2,6-dideoxy-D-glucose; dTDP-3-amino-3,6-dideoxy-D-glucose; dTDP-4-oxo-6-deoxy-D-allose; dTDP-4-oxo-2,6-dideoxy-L-mannose; dTDP-4-oxo-2,6-dideoxy-D-allose; dTDP-D-mycaminose; dTDP-3-amino-2,3,6-trideoxy-4-keto-D-glucose; dTDP-5-dimethyl-L-lyxose; dTDP-3-oxo-2,6-dideoxy-D-glucose; dTDP-2,6-dideoxy-D-kanosamine; dTDP-D-angolosamine; dTDP-4-oxo-2,3,6-trideoxy-D-glucose; dTDP-4-amino-2,3,4,6-tetradeoxy-D-glucose; dTDP-D-forosamine; dTDP-3-methyl-4-oxo-2,6-dideoxy-D-glucose; dTDP-3-amino-3,6-dideoxy-alpha-D-galactopyranose; dTDP-3-dimethylamino-3,6-dideoxy-alpha-D-galactopyranose; dTDP-3-dehydro-6-deoxy-alpha-D-galactopyranose; dTDP-3-acetamido-3,6-dideoxy-alpha-D-galactopyranose; dTDP-alpha-D-fucofuranose; dTDP-3-O-methyl-4-oxo-2,6-dideoxy-L-mannose; dTDP-3-N,N-dimethylamino-2,3,6-trideoxy-4-keto-D-glucose; dTDP-3-N,N-dimethylamino-4-oxo-2,3,6-trideoxy-L-allose; dTDP-4-hydroxyamino-4,6-dideoxy-alpha-D-glucose; dTDP-4-deoxy-4-thio-alpha-D-digitoxose; dTDP-3-O-methyl-beta-L-rhamnose; dTDP-4-oxo-alpha-D-xylose; dTDP-4-oxo-2-deoxy-alpha-D-pentos-2-ene; dTDP-4-oxo-2-deoxy-beta-L-xylose; dTDP-4-amino-2,4-dideoxy-beta-L-xylose; dTDP-4-methylamino-2,4-dideoxy-beta-L-xylose; dTDP-4-ethylamino-3-O-methyl-2,4-dideoxy-L-threo-pentopyranose; dTDP-3-methyl-4-oxo-alpha-D-ribopyranose; dTDP-madurosamine

Modules complete in this genome
- dTDP-L-Rha biosynthesis, Glc-1P => dTDP-L-Rha (M00793)

Related pathways
- Novobiocin biosynthesis; Amino sugar and nucleotide sugar metabolism; Streptomycin biosynthesis
